Organism: Sorghum bicolor
Source: PlantRegMap
Method: promoter scan with the factor's binding motif, no further support

Genes with the motif in their promoter (277):
Sobic.001G082800, Sobic.002G403000, Sobic.003G014900, Sobic.008G175400, Sobic.003G032600, Sobic.003G133700, Sobic.005G151350, Sobic.001G093666, Sobic.009G202900, Sobic.010G070750, Sobic.005G045750, Sobic.005G126900, Sobic.003G208800, Sobic.002G280800, Sobic.004G197900, Sobic.001G432900, Sobic.002G049900, Sobic.004G259366, Sobic.003G359350, Sobic.002G089300, Sobic.004G328100, Sobic.006G113000, Sobic.005G207550, Sobic.003G017500, Sobic.004G016500,
Sobic.009G040500, Sobic.010G117450, Sobic.001G208700, Sobic.002G335500, Sobic.005G061700, Sobic.010G222800, Sobic.002G297600, Sobic.002G394000, Sobic.002G229650, Sobic.005G167600, Sobic.007G162000, Sobic.004G222150, Sobic.006G281066, Sobic.009G197100, Sobic.003G097400, Sobic.004G044900, Sobic.009G008300, Sobic.010G177000, Sobic.008G175300, Sobic.003G138000, Sobic.001G455200, Sobic.002G173200, Sobic.009G104100, Sobic.008G074800, Sobic.009G197400,
Sobic.003G279000, Sobic.009G161100, Sobic.005G005600, Sobic.003G084900, Sobic.002G079300, Sobic.009G035500, Sobic.001G147900, Sobic.009G051001, Sobic.010G082201, Sobic.009G194500, Sobic.001G490100, Sobic.007G005600, Sobic.003G258300, Sobic.007G222800, Sobic.005G219300, Sobic.008G075350, Sobic.005G101000, Sobic.001G325500, Sobic.007G035100, Sobic.004G170200, Sobic.005G226600, Sobic.003G314566, Sobic.005G156500, Sobic.002G191200, Sobic.002G064600,
Sobic.001G159032, Sobic.005G166700, Sobic.005G213300, Sobic.009G183000, Sobic.002G181700, Sobic.002G391900, Sobic.001G425750, Sobic.002G062400, Sobic.005G145550, Sobic.002G300300, Sobic.004G145600, Sobic.001G452400, Sobic.001G020600, Sobic.010G154000, Sobic.004G284800, Sobic.002G365300, Sobic.002G423100, Sobic.007G217800, Sobic.001G335600, Sobic.002G035700, Sobic.002G391200, Sobic.007G028600, Sobic.006G028550, Sobic.010G259900, Sobic.010G000300,
Sobic.009G081700, Sobic.001G295000, Sobic.001G453800, Sobic.003G101600, Sobic.008G058400, Sobic.001G002200, Sobic.006G027601, Sobic.001G289700, Sobic.009G127400, Sobic.002G019200, Sobic.009G244100, Sobic.003G293800, Sobic.003G239500, Sobic.002G013500, Sobic.004G154466, Sobic.002G191300, Sobic.008G083300, Sobic.007G032600, Sobic.001G329200, Sobic.003G063300, Sobic.K005200, Sobic.002G240400, Sobic.005G069700, Sobic.008G006300, Sobic.007G057400,
Sobic.004G091900, Sobic.001G172100, Sobic.001G228500, Sobic.003G395450, Sobic.010G033300, Sobic.003G437900, Sobic.006G032500, Sobic.002G302500, Sobic.007G050650, Sobic.006G007450, Sobic.001G427700, Sobic.005G092800, Sobic.006G245800, Sobic.010G008400, Sobic.009G156400, Sobic.001G114600, Sobic.005G191000, Sobic.008G082100, Sobic.003G400400, Sobic.007G166400, Sobic.005G129950, Sobic.007G078900, Sobic.009G176200, Sobic.001G200100, Sobic.001G378600,
Sobic.002G075000, Sobic.003G258400, Sobic.002G126500, Sobic.008G041800, Sobic.004G056400, Sobic.005G017300, Sobic.005G096866, Sobic.008G168866, Sobic.004G094900, Sobic.010G135450, Sobic.007G194900, Sobic.004G208400, Sobic.008G106200, Sobic.003G445100, Sobic.010G198400, Sobic.010G153900, Sobic.007G094100, Sobic.001G462600, Sobic.002G344500, Sobic.005G150350, Sobic.001G147500, Sobic.003G369500, Sobic.003G019600, Sobic.005G145800, Sobic.004G308500,
Sobic.001G280500, Sobic.002G214000, Sobic.007G180800, Sobic.007G100425, Sobic.007G049500, Sobic.005G177025, Sobic.001G000700, Sobic.001G519700, Sobic.004G144800, Sobic.002G431366, Sobic.004G294600, Sobic.003G034350, Sobic.003G395400, Sobic.008G088600, Sobic.003G435700, Sobic.001G330775, Sobic.010G215300, Sobic.005G203800, Sobic.007G046950, Sobic.002G178601, Sobic.005G099300, Sobic.005G059600, Sobic.009G055900, Sobic.001G498800, Sobic.001G018350,
Sobic.004G147400, Sobic.002G062500, Sobic.002G100832, Sobic.002G150200, Sobic.003G014832, Sobic.006G135800, Sobic.002G030400, Sobic.007G160400, Sobic.010G267000, Sobic.002G088300, Sobic.008G107800, Sobic.009G136950, Sobic.010G157200, Sobic.004G337900, Sobic.002G357300, Sobic.001G045100, Sobic.003G419200, Sobic.001G238800, Sobic.001G337350, Sobic.002G008600, Sobic.005G031901, Sobic.010G024000, Sobic.007G198800, Sobic.008G190300, Sobic.002G149300,
Sobic.002G030500, Sobic.004G245800, Sobic.009G176300, Sobic.001G246900, Sobic.002G379700, Sobic.010G041900, Sobic.004G293400, Sobic.004G136333, Sobic.002G402100, Sobic.001G018700, Sobic.007G007250, Sobic.003G011400, Sobic.005G075301, Sobic.010G151050, Sobic.004G033500, Sobic.006G178500, Sobic.003G149600, Sobic.008G041700, Sobic.007G049100, Sobic.007G115500, Sobic.002G018901, Sobic.002G096201, Sobic.004G081100, Sobic.007G110366, Sobic.004G016900,
Sobic.003G321700, Sobic.008G156000, Sobic.005G177100, Sobic.005G191101, Sobic.003G226300, Sobic.004G061600, Sobic.003G110932, Sobic.001G222600, Sobic.002G088500, Sobic.002G041000, Sobic.005G111550, Sobic.007G203000, Sobic.009G021600, Sobic.010G179400, Sobic.001G212300, Sobic.008G123200, Sobic.003G088500, Sobic.010G189800, Sobic.005G078950, Sobic.006G145650, Sobic.001G506500, Sobic.007G155600, Sobic.004G131100, Sobic.009G249301, Sobic.010G196300,
Sobic.005G037900, Sobic.004G049800

Regulon: Sobic.003G028000 targets
